Lipid metabolism > glycerolipid biosynthesis > phosphatidate > endoplasmic reticulum phosphatidate biosynthesis
Petunia axillaris, MapMan bin assignment (PLAZA 5.0)

Identifier: 5.2.1.2
Parent bin: Lipid metabolism > glycerolipid biosynthesis > phosphatidate
Child terms with annotated genes: Lipid metabolism > glycerolipid biosynthesis > phosphatidate > endoplasmic reticulum phosphatidate biosynthesis > NAD-dependent glycerol-3-phosphate dehydrogenase (2); Lipid metabolism > glycerolipid biosynthesis > phosphatidate > endoplasmic reticulum phosphatidate biosynthesis > glycerol-3-phosphate acyltransferase (GPAT4-8) (7); Lipid metabolism > glycerolipid biosynthesis > phosphatidate > endoplasmic reticulum phosphatidate biosynthesis > glycerol-3-phosphate acyltransferase (GPAT9) (1); Lipid metabolism > glycerolipid biosynthesis > phosphatidate > endoplasmic reticulum phosphatidate biosynthesis > lysophosphatidate acyltransferase (LPAT) (5)

Lipid metabolism > glycerolipid biosynthesis > phosphatidate > endoplasmic reticulum phosphatidate biosynthesis > NAD-dependent glycerol-3-phosphate dehydrogenase (2):
Peaxi162Scf00130g00824, Peaxi162Scf01115g00111

Lipid metabolism > glycerolipid biosynthesis > phosphatidate > endoplasmic reticulum phosphatidate biosynthesis > glycerol-3-phosphate acyltransferase (GPAT4-8) (7):
Peaxi162Scf00008g02420, Peaxi162Scf00020g00718, Peaxi162Scf00094g00051, Peaxi162Scf00129g00625, Peaxi162Scf00141g00059, Peaxi162Scf00164g01218, Peaxi162Scf00440g00218

Lipid metabolism > glycerolipid biosynthesis > phosphatidate > endoplasmic reticulum phosphatidate biosynthesis > glycerol-3-phosphate acyltransferase (GPAT9) (1):
Peaxi162Scf00362g00250

Lipid metabolism > glycerolipid biosynthesis > phosphatidate > endoplasmic reticulum phosphatidate biosynthesis > lysophosphatidate acyltransferase (LPAT) (5):
Peaxi162Scf00189g00312, Peaxi162Scf01398g00013, Peaxi162Scf00581g00611, Peaxi162Scf00016g01030, Peaxi162Scf00684g00575
